# Pantothenate and CoA biosynthesis - Capnocytophaga endodontalis
KEGG pathway capn00770
Organism: Capnocytophaga endodontalis (Prokaryotes > Bacteria > Bacteroidota > Capnocytophaga)
Genes are placed on KEGG's reference pathway by orthology. The organism may not use every step.
Only part of this genome's gene assignments is listed here.
Class: Metabolism > Metabolism of cofactors and vitamins

## Coenzyme A biosynthesis, pantothenate => CoA (module M00120, complete in this genome)
(1) Pantothenate => D-4'-Phosphopantothenate. ATP + Pantothenate <=> ADP + D-4'-Phosphopantothenate (R03018, EC 2.7.1.33). Catalysed by type III pantothenate kinase: CBG49_03715.
(2) D-4'-Phosphopantothenate => (R)-4'-Phosphopantothenoyl-L-cysteine. CTP + D-4'-Phosphopantothenate + L-Cysteine <=> CMP + Diphosphate + (R)-4'-Phosphopantothenoyl-L-cysteine (R04231, EC 6.3.2.5). Catalysed by phosphopantothenoylcysteine decarboxylase / phosphopantothenate---cysteine ligase: CBG49_12490.
(3) (R)-4'-Phosphopantothenoyl-L-cysteine => Pantetheine 4'-phosphate. (R)-4'-Phosphopantothenoyl-L-cysteine <=> Pantetheine 4'-phosphate + CO2 (R03269, EC 4.1.1.36). Catalysed by phosphopantothenoylcysteine decarboxylase / phosphopantothenate---cysteine ligase: CBG49_12490.
(4) Pantetheine 4'-phosphate <=> Dephospho-CoA. ATP + Pantetheine 4'-phosphate <=> Diphosphate + Dephospho-CoA (R03035, EC 2.7.7.3). Catalysed by pantetheine-phosphate adenylyltransferase: CBG49_12065.
(5) Dephospho-CoA => CoA. ATP + Dephospho-CoA <=> ADP + CoA (R00130, EC 2.7.1.24). Catalysed by dephospho-CoA kinase: CBG49_05210.

## Pantothenate biosynthesis, valine/L-aspartate => pantothenate (module M00119, partly present)
(1) L-Valine <=> 3-Methyl-2-oxobutanoic acid. L-Valine + 2-Oxoglutarate <=> 3-Methyl-2-oxobutanoic acid + L-Glutamate (R01214, EC 2.6.1.42). Catalysed by branched-chain amino acid aminotransferase: CBG49_12715.
(2) 3-Methyl-2-oxobutanoic acid => 2-Dehydropantoate. 5,10-Methylenetetrahydrofolate + 3-Methyl-2-oxobutanoic acid + H2O <=> Tetrahydrofolate + 2-Dehydropantoate (R01226, EC 2.1.2.11). Catalysed by 3-methyl-2-oxobutanoate hydroxymethyltransferase: panB (CBG49_13095).
(3) 2-Dehydropantoate <=> (R)-Pantoate. Reaction R02472.
(4) New starting compound: L-Aspartate => beta-Alanine. L-Aspartate <=> beta-Alanine + CO2 (R00489, EC 4.1.1.11). Catalysed by aspartate 1-decarboxylase: CBG49_09530.
(5) (R)-Pantoate + beta-Alanine => Pantothenate. ATP + (R)-Pantoate + beta-Alanine <=> AMP + Diphosphate + Pantothenate (R02473, EC 6.3.2.1). Catalysed by pantoate--beta-alanine ligase: CBG49_12525.

## Further reactions
* Acyl-carrier protein => Pantetheine 4'-phosphate + Apo-[acyl-carrier protein]. Acyl-carrier protein + H2O <=> Pantetheine 4'-phosphate + Apo-[acyl-carrier protein] (R01623, EC 3.1.4.14). Catalysed by acyl carrier protein phosphodiesterase: CBG49_10195.
* Pantetheine => Pantetheine 4'-phosphate. ATP + Pantetheine <=> ADP + Pantetheine 4'-phosphate (R02971, EC 2.7.1.33). Catalysed by type III pantothenate kinase: CBG49_03715.
* N-((R)-Pantothenoyl)-L-cysteine => (R)-4'-Phosphopantothenoyl-L-cysteine. ATP + N-((R)-Pantothenoyl)-L-cysteine <=> ADP + (R)-4'-Phosphopantothenoyl-L-cysteine (R04391, EC 2.7.1.33). Catalysed by type III pantothenate kinase: CBG49_03715.

## Modules complete in this genome
* Coenzyme A biosynthesis, pantothenate => CoA (M00120)
